A KEGG organism pathway
Organism: Lentibacillus amyloliquefaciens (Prokaryotes > Bacteria > Bacilli > Lentibacillus)
Projected from a reference pathway through KEGG orthologs, so not all of it need apply to this organism.

Genes
- AOX59_00030: hypothetical protein [K01448; EC 3.5.1.28]
- AOX59_07910: N-acetylmuramoyl-L-alanine amidase [K01448; EC 3.5.1.28]
- AOX59_07935: N-acetylmuramoyl-L-alanine amidase [K01448; EC 3.5.1.28]
- AOX59_12645: N-acetylmuramoyl-L-alanine amidase [K01448; EC 3.5.1.28]
- AOX59_05890: hypothetical protein [K01448; EC 3.5.1.28]
- AOX59_07970: N-acetylmuramoyl-L-alanine amidase [K01448; EC 3.5.1.28]
- AOX59_18960: hypothetical protein [K01448; EC 3.5.1.28]
- AOX59_15310: cell wall hydrolase [K01448; EC 3.5.1.28]
- AOX59_14590: hypothetical protein [K01448; EC 3.5.1.28]
- AOX59_08995: peptidase S7 [K04771; EC 3.4.21.107]
- AOX59_15835: efflux transporter periplasmic adaptor subunit [K03585]

Name of this pathway: Cationic antimicrobial peptide (CAMP) resistance - Lentibacillus amyloliquefaciens
KEGG pathway lao01503
Class: Human Diseases > Drug resistance: antimicrobial
